Glycogen biosynthesis in Gloeothece verrucosa PCC 7822

Class: Glycan biosynthesis. Proteins placed by automatic annotation (unreviewed entries).

Member: glucose-1-phosphate adenylyltransferase (EC 2.7.7.27). Genes: glgC (Cyan7822_2049, E0UCG0)
  alpha-D-glucose 1-phosphate + ATP + H(+) = ADP-alpha-D-glucose + diphosphate [RHEA:12120]
Member: starch synthase (EC 2.4.1.21). Genes: glgA (Cyan7822_4734, E0UFE4), glgA (Cyan7822_2570, E0UI11)
  [(1->4)-alpha-D-glucosyl](n) + ADP-alpha-D-glucose = [(1->4)-alpha-D-glucosyl](n+1) + ADP + H(+) [RHEA:18189]
Other members. Genes: glgB (Cyan7822_1547, E0U5E9), glgB (Cyan7822_2889, E0U7N5)
